Organism: Cenchrus purpureus
Source: MapMan bin assignment (PLAZA 5.0)

Genes assigned to this bin (2):
- GWHGAORA020617
- GWHGAORA050199

MapMan bin: Solute transport > porins > outer membrane porin (OEP24)
Identifier: 24.4.4
Parent bin: Solute transport > porins
